Protein homeostasis > autophagy > initiation complex
Triticum aestivum, MapMan bin assignment (PLAZA 5.0)

Identifier: 19.3.1
Parent bin: Protein homeostasis > autophagy
Child terms with annotated genes: Protein homeostasis > autophagy > initiation complex > kinase component ATG1 (8); Protein homeostasis > autophagy > initiation complex > accessory component ATG13 (9); Protein homeostasis > autophagy > initiation complex > multifunctional scaffold component ATG11 (3); Protein homeostasis > autophagy > initiation complex > accessory component ATG101 (2)

Protein homeostasis > autophagy > initiation complex > kinase component ATG1 (8):
- LOC123042871 (serine/threonine-protein kinase ATG1t)
- LOC123055320 (serine/threonine-protein kinase ATG1t)
- LOC123097938 (serine/threonine-protein kinase ATG1c)
- LOC123105948 (serine/threonine-protein kinase ATG1a)
- LOC123099007 (serine/threonine-protein kinase ATG1a)
- LOC123093772 (serine/threonine-protein kinase ATG1a)
- LOC123085404 (serine/threonine-protein kinase ATG1c)
- LOC123092629 (serine/threonine-protein kinase ATG1c)

Protein homeostasis > autophagy > initiation complex > accessory component ATG13 (9):
LOC123046154, LOC123054039, LOC123086602, LOC123091446, LOC123096422, LOC123127858, LOC123137785, LOC123144952, LOC123189927

Protein homeostasis > autophagy > initiation complex > multifunctional scaffold component ATG11 (3):
LOC123132489 LOC123136560 LOC123144066

Protein homeostasis > autophagy > initiation complex > accessory component ATG101 (2):
LOC123054961, LOC123190812
